Organism: Malus domestica
Source: MapMan bin assignment (PLAZA 5.0)

Genes assigned to this bin (2):
- MD05G1034700
- MD10G1037500

MapMan bin: Protein biosynthesis > ribosome biogenesis > large ribosomal subunit (LSU) > LSU processome > 60S ribosomal subunit cytoplasmic maturation > ribosome assembly GTPase (LSG1)
Identifier: 17.1.2.2.3.1
Parent bin: Protein biosynthesis > ribosome biogenesis > large ribosomal subunit (LSU) > LSU processome > 60S ribosomal subunit cytoplasmic maturation
